One subsystem of AGORA2 Escherichia coli ERR2221318, a genome-scale metabolic model of Escherichia coli ERR2221318, version 2.01: 15 reactions and 20 genes.

1. 5aizc decarboxylase, EC 4.1.1.21
   5-amino-1-(5-phospho-D-ribosyl)imidazole-4-carboxylate + H+ => 5-amino-1-(5-phospho-D-ribosyl)imidazole + CO2  (cytosol)
   Genes: (ERR2221318.contigs.RAST.CDS.4092 and ERR2221318.contigs.RAST.CDS.4093) or ERR2221318.contigs.RAST.CDS.4093 or ERR2221318.contigs.RAST.CDS.4092

2. Adenosine Deaminase, EC 3.5.4.4
   Adenosine + H2O + H+ => Inosine + Ammonium  (cytosol)
   Genes: ERR2221318.contigs.RAST.CDS.4438

3. Purine-Nucleoside Phosphorylase (Inosine), EC 2.4.2.1, 2.4.2.15
   Inosine + phosphate <=> Hypoxanthine + alpha-D-Ribose 1-phosphate  (cytosol)
   Genes: ERR2221318.contigs.RAST.CDS.1893 or ERR2221318.contigs.RAST.CDS.949

4. Purine-Nucleoside Phosphorylase (Deoxyinosine), EC 2.4.2.1, 2.4.2.4
   Deoxyinosine + phosphate <=> 2-Deoxy-D-ribose 1-phosphate + Hypoxanthine  (cytosol)
   Genes: ERR2221318.contigs.RAST.CDS.1893 or ERR2221318.contigs.RAST.CDS.949

5. Purine-Nucleoside Phosphorylase (Deoxyadenosine), EC 2.4.2.1
   2-deoxyadenosine + phosphate <=> 2-Deoxy-D-ribose 1-phosphate + Adenine  (cytosol)
   Genes: ERR2221318.contigs.RAST.CDS.1893 or ERR2221318.contigs.RAST.CDS.949

6. Purine-Nucleoside Phosphorylase (Deoxyguanosine), EC 2.4.2.1, 2.4.2.4
   Deoxyguanosine + phosphate <=> 2-Deoxy-D-ribose 1-phosphate + Guanine  (cytosol)
   Genes: ERR2221318.contigs.RAST.CDS.1893 or ERR2221318.contigs.RAST.CDS.949

7. Guanine Deaminase, EC 3.5.4.3
   Guanine + H2O + H+ => Ammonium + Xanthine  (cytosol)
   Genes: ERR2221318.contigs.RAST.CDS.1136

8. Xanthine phosphoribosyltransferase, reversible, EC 2.4.2.22, 2.4.2.8
   Diphosphate + Xanthosine 5-phosphate <=> 5-Phospho-alpha-D-ribose 1-diphosphate + Xanthine  (cytosol)
   Genes: ERR2221318.contigs.RAST.CDS.2046 or ERR2221318.contigs.RAST.CDS.221

9. Xanthine:NAD+ Oxidoreductase, EC 1.17.1.4
   H2O + NAD+ + Xanthine => H+ + NADH + Urate  (cytosol)
   Genes: ERR2221318.contigs.RAST.CDS.1121 and ERR2221318.contigs.RAST.CDS.1120 and ERR2221318.contigs.RAST.CDS.1119

10. Purine-Nucleoside Phosphorylase (Guanosine), EC 2.4.2.1, 2.4.2.15
   Guanosine + phosphate <=> Guanine + alpha-D-Ribose 1-phosphate  (cytosol)
   Genes: ERR2221318.contigs.RAST.CDS.1893 or ERR2221318.contigs.RAST.CDS.949

11. adenosine hydrolase, EC 3.2.2.8
   Adenosine + H2O => Adenine + D-ribose  (cytosol)
   Genes: ERR2221318.contigs.RAST.CDS.1940 or ERR2221318.contigs.RAST.CDS.2573

12. allantoinase, EC 3.5.2.5
   Allantoin + H2O => allantoate + H+  (cytosol)
   Genes: ERR2221318.contigs.RAST.CDS.4103

13. 5-Nucleotidase (IMP), EC 3.1.3.5, 3.1.3.99
   H2O + IMP => Inosine + phosphate  (cytosol)
   Genes: ERR2221318.contigs.RAST.CDS.1393 or ERR2221318.contigs.RAST.CDS.4133 or ERR2221318.contigs.RAST.CDS.1391 or ERR2221318.contigs.RAST.CDS.1389 or ERR2221318.contigs.RAST.CDS.1392

14. ureidoglycolate dehydrogenase, EC 1.1.1.154
   NAD+ + (-)-Ureidoglycolate => H+ + NADH + Oxalureate  (cytosol)
   Genes: ERR2221318.contigs.RAST.CDS.4098

15. (S)-urdglyc[c]:nad[c]P+ oxidoreductase, EC 1.1.1.154
   NADP+ + (-)-Ureidoglycolate <=> H+ + NADPH + Oxalureate  (cytosol)
   Genes: ERR2221318.contigs.RAST.CDS.4098

Genes: ERR2221318.contigs.RAST.CDS.4092, ERR2221318.contigs.RAST.CDS.4093, ERR2221318.contigs.RAST.CDS.4438, ERR2221318.contigs.RAST.CDS.1940, ERR2221318.contigs.RAST.CDS.2573, ERR2221318.contigs.RAST.CDS.4103, ERR2221318.contigs.RAST.CDS.1136, ERR2221318.contigs.RAST.CDS.1393, ERR2221318.contigs.RAST.CDS.4133, ERR2221318.contigs.RAST.CDS.1391, ERR2221318.contigs.RAST.CDS.1389, ERR2221318.contigs.RAST.CDS.1392, ERR2221318.contigs.RAST.CDS.1893, ERR2221318.contigs.RAST.CDS.949, ERR2221318.contigs.RAST.CDS.4098, ERR2221318.contigs.RAST.CDS.2046, ERR2221318.contigs.RAST.CDS.221, ERR2221318.contigs.RAST.CDS.1121, ERR2221318.contigs.RAST.CDS.1120, ERR2221318.contigs.RAST.CDS.1119

Subsystem: Purine catabolism